Pyridoxal 5'-phosphate salvage pathway

Organism: Arachis hypogaea
Source: Plant Reactome R-AHY-1119534; GO: pyridoxal 5'-phosphate salvage (GO:0009443)

Inferred computationally, by protein orthology, from the curated rice pathway; names of forms and residue numbers follow that pathway's proteins.

Part of: Cofactor biosyntheses

Steps, following the curated links (steps without a link are placed after those that make their inputs):

Step 1: ATP+pyridoxamine->ADP+pyridoxamine 5'-phosphate
Reaction: ATP + PXA → PXAP + ADP
Location: cytosol
Catalyst: Homologues of pyridoxal kinase (LOC_OS12G40830.1), pyridoxal kinase activity (EC 2.7.1.35)
Where:
  PXA = pyridoxamine
  PXAP = pyridoxamine 5'-phosphate
  Homologues of pyridoxal kinase (LOC_OS12G40830.1) = any of LOC112791610, LOC112754601, LOC112696760, arahy.Tifrunner.gnm2.ann2.Ah13g512900
Next: step 2

Step 2: Pyridoxamine-phosphate oxidase
Reaction: PXAP + H2O + O2 → H2O2 + NH3 + PXLP
Location: cytosol
Catalyst: pyridoxal 5'-phosphate synthase, pyridoxamine phosphate oxidase activity (EC 1.4.3.5)
Where:
  PXLP = pyridoxal 5'-phosphate(2-)
  pyridoxal 5'-phosphate synthase = any of Homologues of pyridoxamine 5'-phosphate oxidase family protein (LOC_OS03G02450.1), Homologues of pyridoxamine 5'-phosphate oxidase family protein (LOC_OS02G05500.1), Homologues of pyridoxamine 5'-phosphate oxidase family protein (LOC_OS10G23120.1)
  Homologues of pyridoxamine 5'-phosphate oxidase family protein (LOC_OS03G02450.1) = any of LOC112708073, LOC112726522
  Homologues of pyridoxamine 5'-phosphate oxidase family protein (LOC_OS02G05500.1) = any of LOC112779553, arahy.Tifrunner.gnm2.ann2.Ah09g004000
  Homologues of pyridoxamine 5'-phosphate oxidase family protein (LOC_OS10G23120.1) = any of LOC112762710, LOC112706214

Step 3: pyridoxal 5'-phosphate synthase
Reaction: PDXP + O2 → H2O2 + PXLP
Location: cytosol
Catalyst: pyridoxal 5'-phosphate synthase, pyridoxamine phosphate oxidase activity (EC 1.4.3.5)
Where:
  PDXP = pyridoxine 5'-phosphate

Step 4: Pyridoxal kinase
Reaction: ATP + PXL → ADP + PXLP
Location: cytosol
Catalyst: Homologues of pyridoxal kinase (LOC_OS12G40830.1), pyridoxal kinase activity (EC 2.7.1.35)
Where:
  PXL = pyridoxal

Participating genes (10): LOC112696760, LOC112706214, LOC112708073, LOC112726522, LOC112754601, LOC112762710, LOC112779553, LOC112791610, arahy.Tifrunner.gnm2.ann2.Ah09g004000, arahy.Tifrunner.gnm2.ann2.Ah13g512900